Organism: Canis familiaris

Inferred computationally, by protein orthology, from the curated human pathway; names of forms and residue numbers follow that pathway's proteins.

Steps in order:

(1) SCF(SKP2) complex binds RUNX2
Inputs: SCF (SKP2) complex + RUNX2
Outputs: RUNX2:SCF(SKP2)
Location: nucleoplasm
Where:
  SCF (SKP2) complex = complex of A0A8I3P1G9, CUL1, Ghost homologue of SKP2, RBX1
  RUNX2:SCF(SKP2) = complex of SCF (SKP2) complex, RUNX2
PMID: 26091038, 26778333
Leads to: step 2

(2) SCF(SKP2) polyubiquitinates RUNX2
Inputs: RUNX2:SCF(SKP2) + 3 Ubiquitin
Outputs: SCF (SKP2) complex + PolyUb-RUNX2-P1
Location: nucleoplasm
Catalyst: RUNX2:SCF(SKP2), ubiquitin protein ligase activity (active unit: SCF (SKP2) complex) (EC 2.3.2.-)
Where:
  Ubiquitin = any of RPS27A(1-76) homologue A0A8I3NUE4, UBA52(1-76) homologue A0A8I3PFZ3, RPS27A(1-76), UBA52(1-76)
  PolyUb-RUNX2-P1: with ubiquitinylated lysine
PMID: 26091038, 26778333
Leads to: step 3

(3) 26S proteasome degrades PolyUb-RUNX2
Inputs: PolyUb-RUNX2-P1
Outputs: 3 Ubiquitin
Location: nucleoplasm
Catalyst: 26S proteasome, endopeptidase activity
Where:
  26S proteasome = complex of 19S regulatory particle, 20S core particle
  19S regulatory particle = complex of 19S RP base, 19S RP lid
  19S RP base = complex of PSMD1, PSMC4:PSMC5, ADRM1, PSMC3:PSMC6, PSMC2:PSMC1:PSMD2
  PSMC4:PSMC5 = complex of PSMC4, PSMC5
  PSMC3:PSMC6 = complex of PSMC3, PSMC6
  PSMC2:PSMC1:PSMD2 = complex of PSMC2:PSMC1, PSMD2
  PSMC2:PSMC1 = complex of Homologues of PSMC1, PSMC2
  Homologues of PSMC1 = any of PSMC1, A0A8I3P6M7
  19S RP lid = complex of 19S RP lid particle 2, PSMD8
  19S RP lid particle 2 = complex of 19S RP Lid Module 1, 19S RP lid particle 3
  19S RP Lid Module 1 = complex of PSMD11, PSMD7:PSMD12:PSMD13:PSMD14
  PSMD7:PSMD12:PSMD13:PSMD14 = complex of PSMD13, PSMD7, Ghost homologue of PSMD14, PSMD12
  19S RP lid particle 3 = complex of Ghost homologue of SEM1, PSMD6, PSMD3
  20S core particle = complex of 2 20S CP outer ring, 2 20S CP inner ring
  20S CP outer ring = complex of PSMA2, PSMA4, PSMA1, PSMA7, Homologues of PSMA6, PSMA3, PSMA5
  Homologues of PSMA6 = any of PSMA6 (LOC100686569), A0A8I3PJW0
  20S CP inner ring = complex of PSMB3, PSMB5(60-263), PSMB6(35-239), PSMB7(44-277), PSMB1(29-241), PSMB2, Ghost homologue of PSMB4
PMID: 26091038, 26778333

(4) RUNX2 binds STUB1
Inputs: RUNX2 + STUB1
Outputs: RUNX2:STUB1
Location: cytosol
Where:
  RUNX2:STUB1 = complex of RUNX2, STUB1
PMID: 18541707
Leads to: step 5

(5) STUB1 polyubiquitinates RUNX2
Inputs: RUNX2:STUB1 + 3 ubiquitin
Outputs: STUB1 + PolyUb-RUNX2-P1
Location: cytosol
Catalyst: RUNX2:STUB1, ubiquitin protein ligase activity (active unit: STUB1) (EC 2.3.2.-)
Where:
  ubiquitin = any of RPS27A(1-76) homologue A0A8I3NUE4, UBA52(1-76) homologue A0A8I3PFZ3, RPS27A(1-76), UBA52(1-76)
PMID: 18541707

Members (40): A0A8I3NUE4, A0A8I3P1G9, A0A8I3P6M7, A0A8I3PFZ3, A0A8I3PJW0, ADRM1, CUL1, LOC100686569, PSMA1, PSMA2, PSMA3, PSMA4, PSMA5, PSMA7, PSMB1, PSMB2, PSMB3, PSMB5, PSMB6, PSMB7, PSMC1, PSMC2, PSMC3, PSMC4, PSMC5, PSMC6, PSMD1, PSMD11, PSMD12, PSMD13, PSMD2, PSMD3, PSMD6, PSMD7, PSMD8, RBX1, RPS27A, RUNX2, STUB1, UBA52

Pathway: Regulation of RUNX2 expression and activity
Reactome R-CFA-8939902

Part of: Transcriptional regulation by RUNX2

PMID: 10215629, 21931630, 25260729, 15030764, 12434156, 10572046, 18541707, 16901655, 15703179, 12738770, 26778333, 16115867, 16751105, 12000792, 12923053, 22422618, 16728642, 10911365, 11857736, 23403054, 12434152